TRNA-queuosine biosynthesis in Enorma massiliensis

Class: tRNA modification. Proteins placed by automatic annotation (unreviewed entries).

Member: tRNA-guanosine(34) preQ1 transglycosylase (EC 2.4.2.29). Genes: tgt (B5G21_04405, A0A1Y3U3M0)
  7-aminomethyl-7-carbaguanine + guanosine(34) in tRNA = 7-aminomethyl-7-carbaguanosine(34) in tRNA + guanine [RHEA:24104]
Member: S-adenosylmethionine:tRNA ribosyltransferase-isomerase (EC 2.4.99.17). Genes: queA (B5G21_04375, A0A1Y3U3Q4)
  7-aminomethyl-7-carbaguanosine(34) in tRNA + S-adenosyl-L-methionine = epoxyqueuosine(34) in tRNA + adenine + L-methionine + 2 H(+) [RHEA:32155]
Member: epoxyqueuosine reductase (EC 1.17.99.6). Genes: queH (B5G21_04335, A0A1Y3UAH4)
  epoxyqueuosine(34) in tRNA + AH2 = queuosine(34) in tRNA + A + H2O [RHEA:32159]
